Methionine biosynthesis II

Organism: Lupinus angustifolius
Source: Plant Reactome R-LAN-1119400; GO: L-methionine biosynthetic process (GO:0071265)

Inferred computationally, by protein orthology, from the curated rice pathway; names of forms and residue numbers follow that pathway's proteins.

Parent pathway: Amino acid biosynthesis

Steps, following the curated links (steps without a link are placed after those that make their inputs):

(1) cystathionine beta-lyase
Equation: H2O + CYSTA → L-homocysteine + NH3 + PYR
Location: plastid stroma
Enzyme or catalyst: aminotransferase (LOC_OS11G35040.1) [cytosol]
Where:
  CYSTA = cystathionine
  PYR = pyruvate
  aminotransferase (LOC_OS11G35040.1) = any of Homologues of aminotransferase / tyrosine transaminase, Homologues of cystathionine gamma-synthase (LOC_OS06G07960.1)
  Homologues of aminotransferase / tyrosine transaminase = any of LOC109339205, TanjilG_22712, LOC109363431, LOC109353397
  Homologues of cystathionine gamma-synthase (LOC_OS06G07960.1) = any of LOC109333901, LOC109348181
Next: step 2, step 3

(2) 5-methyltetrahydropteroyltriglutamate--homocysteine S-methyltransferase
Equation: LHCYS + 5-methyltetrahydropteroyltri-L-glutamate → L-Met + tetrahydropteroyltri-L-glutamate
Location: cytosol
Enzyme or catalyst: Homologues of 5-methyltetrahydropteroyltriglutamate--homocysteine methyltransferase (LOC_OS12G42876.1), 5-methyltetrahydropteroyltriglutamate-homocysteine S-methyltransferase activity (EC 2.1.1.14)
Where:
  LHCYS = L-homocysteine
  5-methyltetrahydropteroyltri-L-glutamate = 5-methyltetrahydropteroyltri-L-glutamic acid
  L-Met = L-methionine zwitterion
  tetrahydropteroyltri-L-glutamate = tetrahydropteroyltri-L-glutamic acid
  Homologues of 5-methyltetrahydropteroyltriglutamate--homocysteine methyltransferase (LOC_OS12G42876.1) = any of LOC109358313, LOC109350072, LOC109347459, LOC109347503, LOC109331323, LOC109336553
Follows, from another pathway: Adenosylhomocysteinase (in S-adenosyl-L-methionine cycle)
Leads on, in another pathway, to: Methionine adenosyltransferase (in Methionine salvage pathway)

(3) S-methyl-L-methionine+L-homocysteine->L-methionine
Equation: LHCYS + SMM → L-Met
Location: cytosol
Enzyme or catalyst: homocysteine S-methyltransferase, S-adenosylmethionine-homocysteine S-methyltransferase activity (EC 2.1.1.10)
Where:
  SMM = S-methyl-L-methionine zwitterion
  homocysteine S-methyltransferase = any of Homologues of homocysteine S-methyltransferase protein (LOC_OS03G12110.1), Homologues of homocysteine S-methyltransferase protein (LOC_OS12G41390.1)
  Homologues of homocysteine S-methyltransferase protein (LOC_OS03G12110.1) = any of LOC109359520, LOC109359517, LOC109337573
  Homologues of homocysteine S-methyltransferase protein (LOC_OS12G41390.1) = any of LOC109348481, LOC109346831
Follows, from another pathway: Methionine S-methyltransferase (in S-methylmethionine cycle)
Leads on, in another pathway, to: Methionine S-methyltransferase (in S-methylmethionine cycle)

(4) homoserine kinase
Equation: homoserine + ATP → O-phospho-L-homoserine + ADP
Location: plastid stroma
Enzyme or catalyst: Homologues of GHMP kinases ATP-binding protein (LOC_OS02G58510.1) [cytosol], homoserine kinase activity (EC 2.7.1.39)
Where:
  homoserine = L-homoserine
  Homologues of GHMP kinases ATP-binding protein (LOC_OS02G58510.1) = any of TanjilG_17542, LOC109350687
Follows, from another pathway: homoserine dehydrogenase (in Homoserine biosynthesis)
Leads on, in another pathway, to: threonine synthase (in Threonine biosynthesis from homoserine)

(5) homocysteine S-methyltransferase
Equation: LHCYS + AdoMet → AdoHcy + L-Met
Location: cytosol
Enzyme or catalyst: homocysteine S-methyltransferase
Where:
  AdoMet = S-adenosyl-L-methionine zwitterion
  AdoHcy = S-adenosyl-L-homocysteine zwitterion

Participating genes (19): LOC109331323, LOC109333901, LOC109336553, LOC109337573, LOC109339205, LOC109346831, LOC109347459, LOC109347503, LOC109348181, LOC109348481, LOC109350072, LOC109350687, LOC109353397, LOC109358313, LOC109359517, LOC109359520, LOC109363431, TanjilG_17542, TanjilG_22712